Riboflavin metabolism - Pyrobaculum arsenaticum
KEGG pathway pas00740
Organism: Pyrobaculum arsenaticum (Prokaryotes > Archaea > Thermoproteota > Pyrobaculum)
Genes are placed on KEGG's reference pathway by orthology. The organism may not use every step.
Class: Metabolism > Metabolism of cofactors and vitamins

[Riboflavin biosynthesis, fungi, GTP => riboflavin/FMN/FAD (module M00911, partly present)]
Step 1: GTP => 2,5-Diamino-6-(5-phospho-D-ribosylamino)pyrimidin-4(3H)-one. Reaction R00425. No gene is listed for this step.
Step 2: 2,5-Diamino-6-(5-phospho-D-ribosylamino)pyrimidin-4(3H)-one => 2,5-Diamino-6-(5-phospho-D-ribitylamino)pyrimidin-4(3H)-one. 2,5-Diamino-6-(5-phospho-D-ribosylamino)pyrimidin-4(3H)-one + NADH + H+ <=> 2,5-Diamino-6-(5-phospho-D-ribitylamino)pyrimidin-4(3H)-one + NAD+ (R09375, EC 1.1.1.302). Catalysed by 2,5-diamino-6-(ribosylamino)-4(3H)-pyrimidinone 5'-phosphate reductase: Pars_1352. Alternatively: 2,5-Diamino-6-(5-phospho-D-ribosylamino)pyrimidin-4(3H)-one + NADPH + H+ <=> 2,5-Diamino-6-(5-phospho-D-ribitylamino)pyrimidin-4(3H)-one + NADP+ (R09376, EC 1.1.1.302). Catalysed by 2,5-diamino-6-(ribosylamino)-4(3H)-pyrimidinone 5'-phosphate reductase: Pars_1352.
Step 3: 2,5-Diamino-6-(5-phospho-D-ribitylamino)pyrimidin-4(3H)-one => 5-Amino-6-(5'-phospho-D-ribitylamino)uracil. Reaction R09377. No gene is listed for this step.
Step 4: 5-Amino-6-(5'-phospho-D-ribitylamino)uracil => 5-Amino-6-(1-D-ribitylamino)uracil. Reaction R07280. No gene is listed for this step.
Step 5: New starting compound: D-Ribulose 5-phosphate => L-3,4-Dihydroxybutan-2-one 4-phosphate. D-Ribulose 5-phosphate <=> L-3,4-Dihydroxybutan-2-one 4-phosphate + Formate (R07281, EC 4.1.99.12). Catalysed by 3,4-dihydroxy 2-butanone 4-phosphate synthase: Pars_1353.
Step 6: 5-Amino-6-(1-D-ribitylamino)uracil + L-3,4-Dihydroxybutan-2-one 4-phosphate => 6,7-Dimethyl-8-(D-ribityl)lumazine. 5-Amino-6-(1-D-ribitylamino)uracil + L-3,4-Dihydroxybutan-2-one 4-phosphate <=> 6,7-Dimethyl-8-(D-ribityl)lumazine + 2 H2O + Orthophosphate (R04457, EC 2.5.1.78). Catalysed by 6,7-dimethyl-8-ribityllumazine synthase: Pars_1720.
Step 7: 6,7-Dimethyl-8-(D-ribityl)lumazine => Riboflavin. 2 6,7-Dimethyl-8-(D-ribityl)lumazine <=> Riboflavin + 5-Amino-6-(1-D-ribitylamino)uracil (R00066, EC 2.5.1.9). Catalysed by riboflavin synthase: Pars_2083.
Step 8: Riboflavin => FMN. Reaction R00549. No gene is listed for this step.
Step 9: FMN => FAD. ATP + FMN <=> Diphosphate + FAD (R00161, EC 2.7.7.2). Catalysed by FAD synthetase: Pars_2337.

[Further reactions]
- GTP => 2-Amino-5-formylamino-6-(5-phospho-D-ribosylamino)pyrimidin-4(3H)-one. GTP + 3 H2O <=> 2-Amino-5-formylamino-6-(5-phospho-D-ribosylamino)pyrimidin-4(3H)-one + 2 Orthophosphate (R07306, EC 3.5.4.29). Catalysed by GTP cyclohydrolase IIa: Pars_1351.
- Riboflavin => FMN. CTP + Riboflavin <=> CDP + FMN (R08574, EC 2.7.1.161). Catalysed by riboflavin kinase, archaea type: Pars_0815.
- Dimethylallyl phosphate + Reduced FMN => Prenylated FMNH2. Dimethylallyl phosphate + Reduced FMN <=> Prenylated FMNH2 + Orthophosphate (R11225, EC 2.5.1.129). Catalysed by flavin prenyltransferase: Pars_0614.
- Dimethylallyl diphosphate => Dimethylallyl phosphate. Dimethylallyl diphosphate + H2O <=> Dimethylallyl phosphate + Orthophosphate (R12896, EC 3.6.1.-). Catalysed by ADP-ribose diphosphatase: Pars_0518, Pars_0830.
